EMBL GEMs Lyngbya confervoides BDU141951: Lysine metabolism
Organism: Lyngbya confervoides BDU141951
6 reactions and 6 genes.
The model file names no subsystems; reactions are grouped by the subsystem or pathway that their identifiers have in BiGG, VMH, KEGG or MetaCyc, so a group may be only a fragment of its pathway.

1. Lysine oxygenase (LYSMO), EC 1.13.12.2
   L-Lysine + O2 => CO2 + H+ + H2O + 5-Aminopentanamide  (cytosol)
   Genes: WP_052288161.1

2. APENTAMAH, EC 3.5.1.30
   H2O + 5-Aminopentanamide => 5-Aminopentanoate + Ammonia  (cytosol)
   Genes: WP_039723605.1

3. 5-aminopentanoate:2-oxoglutarate aminotransferase (APTNAT), EC 2.6.1.48
   2-Oxoglutarate + 5-Aminopentanoate <=> L-Glutamate + 5-Oxopentanoate  (cytosol)
   Genes: WP_084607080.1

4. Glutarate-semialdehyde:NAD+ oxidoreductase (OXPTNDH), EC 1.2.1.20
   H2O + NAD+ + 5-Oxopentanoate => 2 H+ + NADH + Glutarate  (cytosol)
   Genes: WP_039723202.1 or WP_039730235.1

5. Glutaryl-CoA synthetase (GLCOAS), EC 6.2.1.6
   ATP + CoA + Glutarate => ADP + Phosphate + Glutaryl-CoA  (cytosol)
   Genes: WP_039722934.1

6. Glutaryl-CoA dehydrogenase (citosol) (GLUTCOADHc), EC 1.3.99.7
   FAD + H+ + Glutaryl-CoA => Crotonoyl-CoA + CO2 + FADH2  (cytosol)